Organism: Chlamydomonas reinhardtii
Source: MapMan bin assignment (PLAZA 5.0)

De novo biosynthesis (7):
- CHLRE_11g467550v5 (uncharacterized protein)
- CHLRE_02g079700v5 (uncharacterized protein)
- CHLRE_06g308500v5 (uncharacterized protein)
- CHLRE_08g358580v5 (uncharacterized protein)
- CHLRE_01g048950v5 (uncharacterized protein)
- CHLRE_09g406050v5 (uncharacterized protein)
- CHLRE_03g199423v5 (uncharacterized protein)

Salvage pathway (3):
- CHLRE_11g467778v5 (uncharacterized protein)
- CHLRE_13g573800v5 (uncharacterized protein)
- CHLRE_16g681850v5 (uncharacterized protein)

Phosphotransfers (3):
- CHLRE_01g029750v5 (uncharacterized protein)
- CHLRE_08g377350v5 (uncharacterized protein)
- CHLRE_10g438650v5 (uncharacterized protein)

Catabolism (7):
- CHLRE_01g022650v5 (uncharacterized protein)
- CHLRE_02g097000v5 (uncharacterized protein)
- CHLRE_02g144000v5 (uncharacterized protein)
- CHLRE_03g182800v5 (uncharacterized protein)
- CHLRE_13g570550v5 (uncharacterized protein)
- CHLRE_13g578750v5 (uncharacterized protein)
- CHLRE_17g701100v5 (uncharacterized protein)

MapMan bin: Nucleotide metabolism > pyrimidines
Identifier: 6.2
Parent bin: Nucleotide metabolism
Child terms with annotated genes: Nucleotide metabolism > pyrimidines > de novo biosynthesis (7); Nucleotide metabolism > pyrimidines > salvage pathway (3); Nucleotide metabolism > pyrimidines > phosphotransfers (3); Nucleotide metabolism > pyrimidines > catabolism (7)
